Pathway: Cytokine-cytokine receptor interaction - Macaca mulatta (rhesus monkey)
KEGG pathway mcc04060
Organism: Macaca mulatta (rhesus monkey) (Eukaryotes > Animals > Mammals > Primates)
Genes are placed on KEGG's reference pathway by orthology. The organism may not use every step.
Class: Environmental Information Processing > Signaling molecules and interaction

Cytokines are soluble extracellular proteins or glycoproteins that are crucial intercellular regulators and mobilizers of cells engaged in innate as well as adaptive inflammatory host defenses, cell growth, differentiation, cell death, angiogenesis, and development and repair processes aimed at the restoration of homeostasis. Cytokines are released by various cells in the body, usually in response to an activating stimulus, and they induce responses through binding to specific receptors on the cell surface of target cells. Cytokines can be grouped by structure into different families and their receptors can likewise be grouped.

## Interactions and regulation (reference wiring, genes placed by orthology)
* Key: -> activation, -| inhibition, => induced expression, =| repressed expression, --- binding, -+- dissociation, ..> indirect effect, -/- lost interaction, ... state change.
* IL6 -> the complex of IL6ST + IL6R
* IFNA6 group (IFNA6, IFNA13, IFNA8, IFNA2, IFNA10, IFNA21, 106992322 [IFNA], 114672663 [IFNA], 114672664 [IFNA], 694631 [IFNA], 710487 [IFNA], 710528 [IFNA], 710568 [IFNA], 710751 [IFNA], 710848 [IFNA], 711088 [IFNA]) -> the complex of IFNAR2 + IFNAR1
* TNF -> TNFRSF1A; TNFRSF1B
* CCL1 -> CCR8; ACKR4
* CCL25 -> CCR9; ACKR4
* CCL19 -> ACKR4; CCR7
* CCL21 -> ACKR4; CCR7
* CCL3 group (CCL3, 100423954 [CCL3], 100426537 [CCL3], 114673087 [CCL3]) -> CCR5
* CCL4L1/100426632 [CCL4]/100430627 [CCL4] -> CCR5
* CXCL1 group (CXCL1, CXCL3, 100424064 [CXCL1_2_3], 702067 [CXCL1_2_3], 703390 [CXCL1_2_3]) -> CXCR1; CXCR2
* CXCL6/701946 [CXCL5_6]/703222 [CXCL5_6] -> CXCR1; CXCR2
* CXCL8 -> CXCR1; CXCR2
* IL2 -> the complex of IL2RG + IL2RB + IL2RA; the complex of IL2RG + IL2RB
* IL4 -> the complex of IL4R + IL2RG
* IL7 -> the complex of IL7R + IL2RG
* IL11 -> the complex of IL11RA + IL6ST
* IL12A/IL12B -> the complex of IL12RB2 + IL12RB1
* IL23A -> the complex of IL12RB1 + IL23R
* IFNB1 -> the complex of IFNAR2 + IFNAR1
* 114675730 [IFNW]/711329 [IFNW] -> the complex of IFNAR2 + IFNAR1
* IFNK -> the complex of IFNAR2 + IFNAR1
* IFNE -> the complex of IFNAR2 + IFNAR1
* IFNG -> the complex of IFNGR2 + IFNGR1
* LTA -> TNFRSF1A; TNFRSF1B; LTBR; TNFRSF14
* LTB -> LTBR
* TNFSF14 -> LTBR; TNFRSF14; TNFRSF6B
* FASLG -> TNFRSF6B; FAS
* TGFB1 is linked to the complex of TGFBR1 + TGFBR2/114675335 [TGFBR2] (relation type not given)
* TGFB2 is linked to the complex of TGFBR1 + TGFBR2/114675335 [TGFBR2] (relation type not given)
* TGFB3 is linked to the complex of TGFBR1 + TGFBR2/114675335 [TGFBR2] and the complex of ACVRL1 + TGFBR2/114675335 [TGFBR2] (relation type not given)
* GDF15 is linked to TGFBR2/114675335 [TGFBR2] (relation type not given)
* BMP2 -> the complex of BMPR1A + ACVR2A; the complex of BMPR1A + ACVR2B; the complex of BMPR1A + BMPR2; the complex of ACVR2A + BMPR1B; the complex of BMPR1B + ACVR2B; the complex of BMPR2 + BMPR1B
* BMP4 -> the complex of BMPR1A + ACVR2A; the complex of BMPR1A + ACVR2B; the complex of BMPR1A + BMPR2; the complex of ACVR2A + BMPR1B; the complex of BMPR1B + ACVR2B; the complex of BMPR2 + BMPR1B
* GDF5 -> the complex of BMPR1A + ACVR2A; the complex of BMPR1A + ACVR2B; the complex of BMPR1A + BMPR2; the complex of ACVR2A + BMPR1B; the complex of BMPR1B + ACVR2B; the complex of BMPR2 + BMPR1B
* GDF6 -> the complex of BMPR1A + ACVR2A; the complex of BMPR1A + ACVR2B; the complex of BMPR1A + BMPR2; the complex of ACVR2A + BMPR1B; the complex of BMPR1B + ACVR2B; the complex of BMPR2 + BMPR1B
* CCL17 -> CCR4
* CCL22 -> CCR4
* CCL5 -> CCR4; CCR5; CCR3; CCR1
* PPBP -> CXCR2
* PF4/PF4V1 -> CXCR3
* CXCL9 -> CXCR3
* CXCL10 -> CXCR3
* CXCL11 -> CXCR3
* IL9 -> the complex of IL9R + IL2RG
* IL15 -> the complex of IL15RA + IL2RG + IL2RB
* IL21 -> the complex of IL21R + IL2RG
* IL27/EBI3 -> the complex of IL27RA + IL6ST
* IL31 -> the complex of IL31RA + OSMR
* IL1A -> the complex of IL1RAP + IL1R1; IL1R2
* IL1B -> the complex of IL1RAP + IL1R1; IL1R2
* IL1RN -> IL1R2
* IL1RN -| the complex of IL1RAP + IL1R1
* IL36RN -> the complex of IL1RAP + IL36R
* TNFSF15 -> TNFRSF6B; TNFRSF25
* TNFSF10 -> TNFRSF10B/TNFRSF10A; TNFRSF10C; TNFRSF10D/106999707 [TNFRSF10D]
* GDF2 is linked to the complex of ACVRL1 + ACVR2A and the complex of ACVRL1 + BMPR2 (relation type not given)
* BMP10 is linked to the complex of ACVRL1 + ACVR2A and the complex of ACVRL1 + BMPR2 (relation type not given)
* INHA is linked to ACVR2A and ACVR2B (relation type not given)
* BMP3 is linked to ACVR2B (relation type not given)
* GDF7 -> the complex of BMPR1A + ACVR2A; the complex of BMPR1A + ACVR2B; the complex of BMPR1A + BMPR2; the complex of ACVR2A + BMPR1B; the complex of BMPR1B + ACVR2B; the complex of BMPR2 + BMPR1B
* BMP15 -> the complex of BMPR2 + BMPR1B
* CCL3 group -> CCR1
* CCL8 -> CCR5; ACKR4; CCR2; CCR1
* CCL14 -> CCR1
* CXCL13 -> CXCR3; CXCR5
* CXCL12 -> CXCR4; ACKR3
* CXCL16 -> CXCR6
* TSLP -> the complex of CRLF2 + IL7R
* IL3 -> the complex of IL3RA/114675718 [IL3RA] + CSF2RB
* CLCF1 -> the complex of CNTFR + LIFR + IL6ST
* CNTF -> the complex of CNTFR + LIFR + IL6ST
* CTF1/CTF2 -> the complex of LIFR + IL6ST
* LIF -> the complex of LIFR + IL6ST
* IL36A -> the complex of IL1RAP + IL36R
* IL36B -> the complex of IL1RAP + IL36R
* IL36G -> the complex of IL1RAP + IL36R
* IL38 -> the complex of IL1RAP + IL36R
* IL37 -> the complex of IL18RAP + IL18R1
* IL18 -> the complex of IL18RAP + IL18R1
* EDA -> EDAR
* EDA -> EDA2R
* NGF -> NGFR
* GDF10 is linked to the complex of ACVR1B + ACVR2A (relation type not given)
* GDF11 is linked to the complex of TGFBR1 + ACVR2A, the complex of TGFBR1 + ACVR2B, the complex of ACVR1B + ACVR2A and the complex of ACVR1B + ACVR2B (relation type not given)
* CCL16 -> CCR1
* CCL15/CCL23 -> CCR1
* CCL15/CCL23 -> CCR3
* CCL13 -> CCR1; CCR3; ACKR4; CCR2
* IL5 -> the complex of IL5RA + CSF2RB
* CSF2 -> CSF2RB
* IL4 -> IL4R; the complex of IL13RA1 + IL4R; the complex of IL4R + IL13RA2
* OSM -> the complex of LIFR + IL6ST
* OSM -> the complex of OSMR + IL6ST
* IL17A -> the complex of IL17RA + IL17RC
* IL33 -> the complex of IL33R + IL1RAP
* TNFSF11 -> TNFRSF11B; TNFRSF11A
* TNFSF12 -> TNFRSF12A
* TNFSF8 -> TNFRSF8
* INHBA is linked to the complex of ACVR1B + ACVR2A and the complex of ACVR1B + ACVR2B (relation type not given)
* INHBB is linked to the complex of ACVR1B + ACVR2A, the complex of ACVR1B + ACVR2B, the complex of ACVR1C + ACVR2A and the complex of ACVR1C + ACVR2B (relation type not given)
* GDF1 is linked to the complex of ACVR1B + ACVR2A, the complex of ACVR1B + ACVR2B, the complex of ACVR1C + ACVR2A and the complex of ACVR1C + ACVR2B (relation type not given)
* GDF3/114678790 [GDF3] is linked to the complex of ACVR1B + ACVR2A, the complex of ACVR1B + ACVR2B, the complex of ACVR1C + ACVR2A and the complex of ACVR1C + ACVR2B (relation type not given)
* NODAL is linked to the complex of ACVR1B + ACVR2A, the complex of ACVR1B + ACVR2B, the complex of ACVR1C + ACVR2A and the complex of ACVR1C + ACVR2B (relation type not given)
* MSTN -> the complex of TGFBR1 + ACVR2B; the complex of ACVR1B + ACVR2B
* BMP5 -> the complex of ACVR2A + ACVR1; the complex of ACVR1 + ACVR2B; the complex of BMPR2 + ACVR1; the complex of BMPR1A + ACVR2A; the complex of BMPR1A + ACVR2B; the complex of BMPR1A + BMPR2; the complex of BMPR1B + ACVR2A; the complex of BMPR1B + ACVR2B; the complex of BMPR2 + BMPR1B
* BMP6 -> the complex of ACVR2A + ACVR1; the complex of ACVR1 + ACVR2B; the complex of BMPR2 + ACVR1; the complex of BMPR1A + ACVR2A; the complex of BMPR1A + ACVR2B; the complex of BMPR1A + BMPR2; the complex of BMPR1B + ACVR2A; the complex of BMPR1B + ACVR2B; the complex of BMPR2 + BMPR1B
* BMP7 -> the complex of ACVR2A + ACVR1; the complex of ACVR1 + ACVR2B; the complex of BMPR2 + ACVR1; the complex of BMPR1A + ACVR2A; the complex of BMPR1A + ACVR2B; the complex of BMPR1A + BMPR2; the complex of BMPR1B + ACVR2A; the complex of BMPR1B + ACVR2B; the complex of BMPR2 + BMPR1B
* BMP8B/718677 [BMP8] -> the complex of ACVR2A + ACVR1; the complex of ACVR1 + ACVR2B; the complex of BMPR2 + ACVR1; the complex of BMPR1A + ACVR2A; the complex of BMPR1A + ACVR2B; the complex of BMPR1A + BMPR2; the complex of BMPR1B + ACVR2A; the complex of BMPR1B + ACVR2B; the complex of BMPR2 + BMPR1B
* CCL7 -> CCR1; CCR3; CCR2
* CCL2 -> CCR2
* CCL11 -> CCR3
* CCL24 -> CCR3
* CCL26 -> CCR3
* XCL1/100423131 [XCL] -> XCR1
* IL13 -> the complex of IL13RA1 + IL4R; the complex of IL4R + IL13RA2; IL13RA1; IL13RA2
* IL10 -> the complex of IL10RB + IL10RA
* IL19 -> the complex of IL20RA + IL20RB
* IL17F -> the complex of IL17RA + IL17RC
* IL17B -> IL17RB/114675338 [IL17RB]
* IL17C -> IL17RE
* CD40LG -> CD40
* TNFSF9 -> TNFRSF9
* TNFSF4 -> TNFRSF4
* TNFSF18 -> TNFRSF18
* GDF9 is linked to the complex of ACVR1B + BMPR2 (relation type not given)
* CCL27/699778 [CCL27] -> CCR2; CCR3; CCR10
* CCL28 -> CCR3; CCR10
* CCL20 -> CCR6
* CX3CL1 -> CX3CR1
* EPO -> EPOR
* GHV group (GHV, CSH2, CSH4, CSH3, GH1, 114669732 [GH], 114669819 [GH], 114673168 [GH], 114673169 [GH], 718474 [GH], 735307 [GH]) -> GHR
* PRL -> PRLR
* IL20 -> the complex of IL20RA + IL20RB; the complex of IL22RA1 + IL20RB
* IL24 -> the complex of IL20RA + IL20RB; the complex of IL22RA1 + IL20RB
* IL22 -> the complex of IL10RB + IL22RA1
* IL26 -> the complex of IL20RA + IL10RB
* IL25 -> the complex of IL17RB/114675338 [IL17RB] + IL17RA
* IL16 -> CD4
* TNFSF13 -> TNFRSF17; TNFRSF13B
* TNFSF13B -> TNFRSF17; TNFRSF13B; TNFRSF13C
* AMH is linked to the complex of ACVR1 + AMHR2 and the complex of BMPR1A + AMHR2 (relation type not given)
* CSF3 -> CSF3R
* LEP -> LEPR
* IFNL3/696117 [IFNL2_3] -> the complex of IL10RB + IFNLR1
* IFNL1 -> the complex of IL10RB + IFNLR1
* IL34 -> CSF1R
* CSF1 -> CSF1R

## Genes
* 100423131: lymphotactin isoform X1 [K05507]
* IFNGR1 (100423877): interferon gamma receptor 1 precursor [K05132]
* 100423954: C-C motif chemokine 3-like 1 [K05408]
* 100424064: growth-regulated alpha protein-like [K05505]
* TNFRSF11A (100424175): tumor necrosis factor receptor superfamily member 11A [K05147]
* 100426537: C-C motif chemokine 3-like [K05408]
* IL18R1 (100426588): interleukin-18 receptor 1 isoform X1 [K05173]
* 100426632: C-C motif chemokine 4 [K12964]
* BMP8B (100427030): bone morphogenetic protein 8B [K16622]
* CCL22 (100428046): C-C motif chemokine 22 [K21095]
* THPO (100428640): LOW QUALITY PROTEIN: thrombopoietin [K06854]
* IL38 (100428875): interleukin-1 family member 10 [K05488]
* TNFRSF10C (100430035): LOW QUALITY PROTEIN: tumor necrosis factor receptor superfamily member 10C [K22701]
* CCL15 (100430368): C-C motif chemokine 15 [K05511]
* 100430627: C-C motif chemokine 4 [K12964]
* TNFSF12 (100551506): tumor necrosis factor ligand superfamily member 12 [K05474]
* TNFSF13 (100551507): tumor necrosis factor ligand superfamily member 13 [K05475]
* TGFB1 (106992315): transforming growth factor beta-1 proprotein isoform X2 [K13375]
* 106992322: interferon alpha-17 [K05414]
* IFNE (106993736): interferon epsilon [K05442]
* IL3RA (106995138): interleukin-3 receptor subunit alpha isoform X1 [K04737]
* CRLF2 (106995742): cytokine receptor-like factor 2 [K05078]
* IFNA6 (106995851): interferon alpha-6 [K05414]
* 106999707: LOW QUALITY PROTEIN: tumor necrosis factor receptor superfamily member 10D-like [K22702]
* 114669732: somatotropin-like [K05438]
* 114669819: somatotropin-like isoform X1 [K05438]
* TNFRSF6B (114669829): tumor necrosis factor receptor superfamily member 6B [K05143]
* 114672663: interferon alpha-17-like [K05414]
* 114672664: interferon alpha-17-like [K05414]
* 114673087: C-C motif chemokine 3-like 1 [K05408]
* 114673168: somatotropin-like [K05438]
* 114673169: somatotropin-like [K05438]
* 114675335: LOW QUALITY PROTEIN: TGF-beta receptor type-2-like [K04388; EC 2.7.11.30]
* 114675338: LOW QUALITY PROTEIN: interleukin-17 receptor B-like [K05165]
* 114675718: interleukin-3 receptor subunit alpha-like [K04737]
* 114675730: LOW QUALITY PROTEIN: interferon omega-1-like [K05440]
* 114678790: growth/differentiation factor 3 [K22672]
* CCR2 (574098): C-C chemokine receptor type 2 [K04177]
* IL16 (574100): pro-interleukin-16 [K22628]
* LEPR (574126): leptin receptor [K05062]
* IL6ST (574127): interleukin-6 receptor subunit beta precursor [K05060]
* CCL2 (574138): C-C motif chemokine 2 precursor [K14624]
* IL18 (574151): interleukin-18 [K05482]
* FASLG (574159): tumor necrosis factor ligand superfamily member 6 [K04389]
* CD40LG (574160): CD40 ligand [K03161]
* IL7 (574168): interleukin-7 precursor [K05431]
* CCL1 (574177): C-C motif chemokine 1 precursor [K05514]
* CCL5 (574178): C-C motif chemokine 5 precursor [K12499]
* CCL8 (574179): C-C motif chemokine 8 precursor [K16596]
* CCL17 (574180): C-C motif chemokine 17 precursor [K21083]
* CCL18 (574181): C-C motif chemokine 18 precursor [K21094]
* CCL20 (574182): C-C motif chemokine 20 precursor [K14625]
* CCL21 (574183): C-C motif chemokine 21 precursor [K16062]
* CCR1 (574188): C-C chemokine receptor type 1 [K04176]
* IL12RB1 (574199): interleukin-12 receptor subunit beta-1 [K05063]
* TNFRSF13B (574200): tumor necrosis factor receptor superfamily member 13B isoform X1 [K05150]
* CCL4L1 (574217): C-C motif chemokine 4 precursor [K12964]
* CCL11 (574218): eotaxin precursor [K16597]
* CCL25 (574219): C-C motif chemokine 25 precursor [K13072]
* CCL27 (574220): C-C motif chemokine 27 precursor [K16598]
* CCL28 (574221): C-C motif chemokine 28 precursor [K05513]
* CXCL1 (574222): growth-regulated alpha protein precursor [K05505]
* CXCL3 (574223): C-X-C motif chemokine 3 precursor [K05505]
* CXCL13 (574224): C-X-C motif chemokine 13 precursor [K10032]
* CX3CL1 (574225): fractalkine precursor [K05508]
* CCR7 (574231): C-C chemokine receptor type 7 precursor [K04182]
* CXCL10 (574243): C-X-C motif chemokine 10 precursor [K12671]
* IL4 (574281): interleukin-4 precursor [K05430]
* IFNG (574282): interferon gamma precursor [K04687]
* IL2RA (574300): interleukin-2 receptor subunit alpha precursor [K05068]
* NGFR (574304): tumor necrosis factor receptor superfamily member 16 [K02583]
* IL13 (574325): interleukin-13 precursor [K05435]
* FAS (574332): tumor necrosis factor receptor superfamily member 6 precursor [K04390]
* CXCL12 (574334): stromal cell-derived factor 1 precursor [K10031]
* CCR6 (574335): C-C chemokine receptor type 6 [K04181]
* CXCL9 (574336): C-X-C motif chemokine 9 precursor [K05416]
* INHBB (574343): inhibin beta B chain [K22687]
* CCL23 (574366): C-C motif chemokine 23 precursor [K05511]
* XCL1 (574367): lymphotactin precursor [K05507]
* CSF2 (574371): granulocyte-macrophage colony-stimulating factor precursor [K05427]
* CXCL11 (574372): C-X-C motif chemokine 11 precursor [K12672]
* INHA (574379): inhibin alpha chain precursor [K05500]
* CCL19 (574386): C-C motif chemokine 19 precursor [K05512]
* IL1RAP (574387): interleukin-1 receptor accessory protein precursor [K04723]
* CXCL8 (613028): interleukin-8 precursor [K10030]
* CCL3 (619514): C-C motif chemokine 3 precursor [K05408]
* IL2RG (641338): cytokine receptor common subunit gamma precursor [K05070]
* TNFSF18 (678654): tumor necrosis factor ligand superfamily member 18 [K05479]
* CXCR1 (692074): C-X-C chemokine receptor type 1 [K04175]
* OSMR (693569): oncostatin-M-specific receptor subunit beta isoform X2 [K05057]
* IL17RB (693671): interleukin-17 receptor B isoform X1 [K05165]
* CCR8 (693806): C-C chemokine receptor type 8 [K04183]
* TNFSF13B (693917): tumor necrosis factor ligand superfamily member 13B isoform X2 [K05476]
* CX3CR1 (693926): CX3C chemokine receptor 1 [K04192]
* EDA (694110): ectodysplasin-A isoform X1 [K05480]
* LIFR (694139): leukemia inhibitory factor receptor isoform X1 [K05058]
* ACKR3 (694428): atypical chemokine receptor 3 [K04304]
* TNFSF10 (694451): tumor necrosis factor ligand superfamily member 10 precursor [K04721]
* IL24 (694541): interleukin-24 [K22668]
* BMP4 (694618): bone morphogenetic protein 4 isoform X1 [K04662]
* 694631: interferon alpha-1/13-like [K05414]
* IL20 (694689): interleukin-20 [K22667]
* IL12B (694747): interleukin-12 subunit beta precursor [K05425]
* IL19 (694806): LOW QUALITY PROTEIN: interleukin-19 [K05444]
* IL10 (694931): interleukin-10 precursor [K05443]
* TNFRSF14 (695042): tumor necrosis factor receptor superfamily member 14 precursor [K05152]
* EDAR (695059): tumor necrosis factor receptor superfamily member EDAR isoform X2 [K05162]
* BMP6 (695091): bone morphogenetic protein 6 [K16620]
* BMP3 (695432): bone morphogenetic protein 3 [K05496]
* BMP15 (695457): bone morphogenetic protein 15 [K05498]
* IFNL3 (695997): interferon lambda-3 [K22669]
* ACVR2B (696071): activin receptor type-2B isoform X1 [K13596; EC 2.7.11.30]
* 696117: LOW QUALITY PROTEIN: interferon lambda-2 [K22669]
* IL2RB (696331): interleukin-2 receptor subunit beta precursor [K05069]
* ACVRL1 (696471): serine/threonine-protein kinase receptor R3 isoform X2 [K13594; EC 2.7.11.30]
* ACVR1B (696587): activin receptor type-1B precursor [K13567; EC 2.7.11.30]
* BMPR1A (696898): bone morphogenetic protein receptor type-1A precursor [K04673; EC 2.7.11.30]
* BMP7 (696948): bone morphogenetic protein 7 [K16621]
* RELL1 (697000): RELT-like protein 1 precursor [K26541]
* IFNL1 (697161): interferon lambda-1 [K05447]
* CSF2RB (697508): cytokine receptor common subunit beta isoform X1 [K04738]
* ACVR1C (697826): activin receptor type-1C precursor [K13568; EC 2.7.11.30]
* ACVR1 (697935): activin receptor type-1 precursor [K04675; EC 2.7.11.30]
* GHR (697986): growth hormone receptor precursor [K05080]
* LEP (698728): leptin precursor [K05424]
* CSF3 (698961): granulocyte colony-stimulating factor [K05423]
* IL17RE (698972): interleukin-17 receptor E isoform X4 [K05168]
* IL17RC (699223): interleukin-17 receptor C isoform X1 [K05166]
* PRLR (699369): prolactin receptor [K05081]
* CXCR3 (699438): C-X-C chemokine receptor type 3 [K04188]
* IFNGR2 (699489): interferon gamma receptor 2 [K05133]
* TNFRSF18 (699559): tumor necrosis factor receptor superfamily member 18 [K05154]
* IFNAR1 (699604): interferon alpha/beta receptor 1 precursor [K05130]
* IL15 (699616): interleukin-15 precursor [K05433]
* TNFRSF4 (699674): tumor necrosis factor receptor superfamily member 4 [K05142]
* IFNAR2 (699726): interferon alpha/beta receptor 2 isoform X1 [K05131]
* 699778: uncharacterized protein LOC699778 [K16598]
* IL7R (699869): interleukin-7 receptor subunit alpha [K05072]
* TNFSF11 (699955): tumor necrosis factor ligand superfamily member 11 [K05473]
* TNFRSF12A (699970): tumor necrosis factor receptor superfamily member 12A isoform X2 [K05149]
* BMP10 (700068): bone morphogenetic protein 10 [K22670]
* IL1A (700193): interleukin-1 alpha precursor [K04383]
* IL11RA (700201): interleukin-11 receptor subunit alpha isoform X3 [K05056]
* CXCR2 (700407): C-X-C chemokine receptor type 2 [K05050]
* IL23R (700440): interleukin-23 receptor [K05065]
* IL37 (700579): LOW QUALITY PROTEIN: interleukin-37 [K05485]
* TNFSF9 (700588): tumor necrosis factor ligand superfamily member 9 [K05472]
* IL12RB2 (700677): interleukin-12 receptor subunit beta-2 [K05064]
* IL36G (700822): interleukin-36 gamma [K05487]
* GHV (700885): growth hormone variant precursor [K05438]
* CNTFR (700959): ciliary neurotrophic factor receptor subunit alpha precursor [K05059]
* CD70 (701080): CD70 antigen [K05470]
* GDF6 (701126): growth/differentiation factor 6 [K20012]
* IL36B (701300): interleukin-36 beta [K05486]
* TNFSF14 (701451): tumor necrosis factor ligand superfamily member 14 [K05477]
* IL31 (701655): interleukin-31 [K22631]
* IL1RN (701658): interleukin-1 receptor antagonist protein isoform X1 [K05481]
* CXCR5 (701792): C-X-C chemokine receptor type 5 isoform X1 [K04190]
* TNFRSF11B (701850): tumor necrosis factor receptor superfamily member 11B [K05148]
* CNTF (701907): ciliary neurotrophic factor [K05420]
* 701946: C-X-C motif chemokine 5 [K05506]
* 702067: uncharacterized protein LOC702067 [K05505]
* GDF7 (702462): growth/differentiation factor 7 [K20013]
* CSF1 (702532): macrophage colony-stimulating factor 1 isoform X1 [K05453]
* INHBA (702734): inhibin beta A chain [K04667]
* AMHR2 (702822): anti-Muellerian hormone type-2 receptor isoform X2 [K04672; EC 2.7.11.30]
* TNFSF8 (702944): tumor necrosis factor ligand superfamily member 8 [K05471]
* TGFBR2 (703088): TGF-beta receptor type-2 precursor [K04388; EC 2.7.11.30]
* TNFSF15 (703189): tumor necrosis factor ligand superfamily member 15 [K05478]
* IL12A (703205): interleukin-12 subunit alpha [K05406]
* 703222: C-X-C motif chemokine 5 [K05506]
* TGFB3 (703239): transforming growth factor beta-3 precursor [K13377]
* PPBP (703334): platelet basic protein [K10029]
* 703390: growth-regulated alpha protein-like [K05505]
* PF4 (703451): platelet factor 4 [K05407]
* TNFRSF25 (703744): tumor necrosis factor receptor superfamily member 25 [K05160]
* PF4V1 (703895): platelet factor 4 variant isoform X2 [K05407]
* BMPR2 (704088): bone morphogenetic protein receptor type-2 precursor [K04671; EC 2.7.11.30]
* CXCL6 (704133): C-X-C motif chemokine 6 [K05506]
* IL9R (704266): interleukin-9 receptor [K05073]
* IL10RA (704383): interleukin-10 receptor subunit alpha [K05134]
* IL5RA (704649): interleukin-5 receptor subunit alpha [K05067]
* RELL2 (704673): RELT-like protein 2 [K26541]
* IL1B (704701): interleukin-1 beta precursor [K04519]
* IL20RA (704890): interleukin-20 receptor subunit alpha isoform X3 [K05136]
* TNFRSF21 (705101): tumor necrosis factor receptor superfamily member 21 [K05157]
* IL36A (705136): interleukin-36 alpha [K05484]
* IL36RN (705268): interleukin-36 receptor antagonist protein [K05483]
* IL4R (705404): interleukin-4 receptor subunit alpha isoform X2 [K05071]
* GDF5 (705432): growth/differentiation factor 5 [K04664]
* CCR4 (705457): C-C chemokine receptor type 4 [K04179]
* BMPR1B (705474): bone morphogenetic protein receptor type-1B [K13578; EC 2.7.11.30]
* IL21R (705759): interleukin-21 receptor [K05075]
* IL6 (705819): interleukin-6 precursor [K05405]
* IL10RB (706012): interleukin-10 receptor subunit beta isoform X2 [K05135]
* TSLP (706194): thymic stromal lymphopoietin [K05436]
* TNFSF4 (706255): tumor necrosis factor ligand superfamily member 4 [K05469]
* IL3 (706946): interleukin-3 precursor [K04736]
* ACVR2A (707017): activin receptor type-2A isoform X1 [K04670; EC 2.7.11.30]
* TNFRSF19 (707034): tumor necrosis factor receptor superfamily member 19 isoform X1 [K05155]
* PRL (707052): prolactin precursor [K05439]
* IFNK (707234): interferon kappa [K05441]
* CXCR4 (707329): C-X-C chemokine receptor type 4 [K04189]
* TGFB2 (707540): transforming growth factor beta-2 precursor [K13376]
* GDF11 (707708): growth/differentiation factor 11 [K22679]
* CD40 (707749): tumor necrosis factor receptor superfamily member 5 precursor [K03160]
* IL2 (708017): interleukin-2 precursor [K05429]
* CXCL17 (708108): C-X-C motif chemokine 17 [K22627]
* IL17A (708123): interleukin-17A [K05489]
* IL21 (708125): interleukin-21 precursor [K05434]
* IL17F (708220): interleukin-17F precursor [K05494]
* TNFRSF9 (708281): tumor necrosis factor receptor superfamily member 9 precursor [K05146]
* IL13RA2 (708339): interleukin-13 receptor subunit alpha-2 [K05077]
* IL27 (708678): interleukin-27 subunit alpha [K22629]
* IL17RA (709005): interleukin-17 receptor A [K05164]
* IL34 (709034): interleukin-34 precursor [K22633]
* IFNA13 (709559): interferon alpha-1/13 precursor [K05414]
* IL31RA (709719): interleukin-31 receptor subunit alpha [K22630]
* IFNA8 (709755): interferon alpha-8 [K05414]
* IFNA2 (709948): interferon alpha-2 precursor [K05414]
* MSTN (710114): growth/differentiation factor 8 precursor [K05497]
* EDA2R (710244): tumor necrosis factor receptor superfamily member 27 [K05163]
* NODAL (710424): nodal homolog [K04666]
* 710487: interferon alpha-14 [K05414]
* 710528: interferon alpha-1/13 [K05414]
* 710568: interferon alpha-4-like [K05414]
* IL17C (710618): interleukin-17C [K05491]
* IL5 (710622): interleukin-5 precursor [K05428]
* IFNA10 (710654): interferon alpha-4 precursor [K05414]
* IL17B (710679): interleukin-17B [K05490]
* 710751: interferon alpha-17-like [K05414]
* 710848: interferon alpha-17 [K05414]
* IL13RA1 (710986): interleukin-13 receptor subunit alpha-1 [K05076]
* 711088: interferon alpha-17-like [K05414]
* IFNA21 (711252): interferon alpha-21 [K05414]
* CCR10 (711255): C-C chemokine receptor type 10 [K04185]
* 711329: interferon omega-1 [K05440]
* IFNB1 (711414): interferon beta precursor [K05415]
* GDF10 (711441): growth/differentiation factor 10 [K22674]
* CSF1R (711512): macrophage colony-stimulating factor 1 receptor [K05090; EC 2.7.10.1]
* GDF2 (711516): growth/differentiation factor 2 [K05503]
* IFNLR1 (711625): interferon lambda receptor 1 isoform X1 [K05140]
* IL1R2 (711638): interleukin-1 receptor type 2 precursor [K04387]
* NGF (711681): beta-nerve growth factor [K02582]
* IL1R1 (711726): interleukin-1 receptor type 1 [K04386]
* IL36R (711812): interleukin-1 receptor-like 2 [K05172]
* IL33R (711893): interleukin-1 receptor-like 1 isoform X2 [K05171]
* BMP5 (711989): bone morphogenetic protein 5 [K04663]
* IL18RAP (712046): interleukin-18 receptor accessory protein [K05174]
* CXCL14 (712076): C-X-C motif chemokine 14 precursor [K10033]
* TNFRSF17 (712212): tumor necrosis factor receptor superfamily member 17 [K05153]
* IL9 (712292): interleukin-9 [K05432]
* LTBR (712550): tumor necrosis factor receptor superfamily member 3 precursor [K03159]
* CLCF1 (712554): cardiotrophin-like cytokine factor 1 isoform X1 [K05421]
* TNFRSF13C (712577): tumor necrosis factor receptor superfamily member 13C [K05151]
* IL23A (712627): interleukin-23 subunit alpha precursor [K05426]
* IL15RA (712788): interleukin-15 receptor subunit alpha isoform 2 precursor [K05074]
* GDF9 (712792): growth/differentiation factor 9 [K22673]
* CCR3 (713368): C-C chemokine receptor type 3 [K04178]
* CSF3R (713485): granulocyte colony-stimulating factor receptor isoform X1 [K05061]
* XCR1 (713622): chemokine XC receptor 1 [K04193]
* CD4 (713807): T-cell surface glycoprotein CD4 precursor [K06454]
* CXCR6 (713829): C-X-C chemokine receptor type 6 [K04191]
* CTF1 (713850): cardiotrophin-1 isoform X3 [K05422]
* CTF2 (713903): cardiotrophin-2 [K24382]
* CCR9 (713934): C-C chemokine receptor type 9 [K04184]
* IL25 (713943): interleukin-25 isoform X2 [K05493]
* EPOR (714546): erythropoietin receptor [K05079]
* INHBC (714640): inhibin beta C chain [K22688]
* INHBE (714695): inhibin beta E chain [K22689]
* CCL7 (714751): C-C motif chemokine 7 [K05509]
* CCL13 (714907): C-C motif chemokine 13 [K16595]
* TGFBR1 (714952): TGF-beta receptor type-1 isoform X2 [K04674; EC 2.7.11.30]
* LTA (715425): lymphotoxin-alpha precursor [K05468]
* TNFRSF1B (715454): tumor necrosis factor receptor superfamily member 1B precursor [K05141]
* LIF (715456): leukemia inhibitory factor isoform X1 [K05419]
* TNF (715467): tumor necrosis factor [K03156]
* LTB (715518): lymphotoxin-beta [K03157]
* GDF3 (715605): growth/differentiation factor 3 [K22672]
* CCL24 (716050): C-C motif chemokine 24 precursor [K21097]
* CCL26 (716099): C-C motif chemokine 26 [K21096]
* TNFRSF10B (716650): tumor necrosis factor receptor superfamily member 10B isoform X1 [K04722]
* IL6R (716690): interleukin-6 receptor subunit alpha isoform X2 [K05055]
* CCL14 (716765): C-C motif chemokine 14 [K21092]
* IL20RB (716769): interleukin-20 receptor subunit beta [K05137]
* TNFRSF10A (716826): tumor necrosis factor receptor superfamily member 10A [K04722]
* TNFRSF10D (716901): tumor necrosis factor receptor superfamily member 10D [K22702]
* IL33 (717301): interleukin-33 isoform X1 [K12967]
* AMH (717539): muellerian-inhibiting factor [K04665]
* IL27RA (717549): interleukin-27 receptor subunit alpha [K19598]
* CSH2 (717562): chorionic somatomammotropin hormone 2 precursor [K05438]
* ACKR4 (717701): atypical chemokine receptor 4 [K04186]
* OSM (717994): oncostatin-M precursor [K05418]
* IL26 (718027): interleukin-26 [K05446]
* IL22 (718047): interleukin-22 precursor [K05445]
* CSH4 (718116): somatotropin precursor [K05438]
* CSH3 (718135): chorionic somatommamotropin hormone 3 precursor [K05438]
* RELT (718143): tumor necrosis factor receptor superfamily member 19L isoform X1 [K05156]
* GH1 (718156): somatotropin precursor [K05438]
* BMP2 (718330): bone morphogenetic protein 2 [K21283]
* 718474: growth hormone variant-like isoform X1 [K05438]
* 718677: bone morphogenetic protein 8B isoform X1 [K16622]
* CCL16 (719008): C-C motif chemokine 16 [K21093]
* IL22RA1 (719264): interleukin-22 receptor subunit alpha-1 isoform X1 [K05138]
* EPO (719294): erythropoietin precursor [K05437]
* GDF15 (719466): growth/differentiation factor 15 [K05504]
* GDF1 (720298): embryonic growth/differentiation factor 1 [K05495]
* IL17D (721163): interleukin-17D isoform X1 [K05492]
* CXCL16 (721566): C-X-C motif chemokine 16 [K10035]
* EBI3 (721832): interleukin-27 subunit beta [K24476]
* TNFRSF1A (722033): tumor necrosis factor receptor superfamily member 1A [K03158]
* TNFRSF8 (722773): tumor necrosis factor receptor superfamily member 8 isoform X2 [K05145]
* IL11 (722817): interleukin-11 [K05417]
* 735307: chorionic somatomammotropin-1 precursor [K05438]
* CCR5 (735311): C-C chemokine receptor type 5 [K04180]

## References
* Turner MD et al. Cytokines and chemokines: At the crossroads of cell signalling and inflammatory disease. Biochim Biophys Acta 1843:2563-2582 (2014) doi:10.1016/j.bbamcr.2014.05.014
* Brocker C et al. Evolutionary divergence and functions of the human interleukin (IL) gene family. Hum Genomics 5:30-55 (2010) doi:10.1186/1479-7364-5-1-30
* Akdis M et al. Interleukins (from IL-1 to IL-38), interferons, transforming growth factor beta, and TNF-alpha: Receptors, functions, and roles in diseases. J Allergy Clin Immunol 138:984-1010 (2016) doi:10.1016/j.jaci.2016.06.033
* Boulanger MJ and Garcia KC. Shared cytokine signaling receptors: structural insights from the gp130 system. Adv Protein Chem 68:107-46 (2004) doi:10.1016/S0065-3233(04)68004-1
* Allan SM et al. Interleukin-1 and neuronal injury. Nat Rev Immunol 5:629-40 (2005) doi:10.1038/nri1664
* Lopetuso LR et al. Opposing Functions of Classic and Novel IL-1 Family Members in Gut Health and Disease. Front Immunol 4:181 (2013) doi:10.3389/fimmu.2013.00181
* Iwakura Y et al. Functional specialization of interleukin-17 family members. Immunity 34:149-62 (2011) doi:10.1016/j.immuni.2011.02.012
* Fischer P and Hilfiker-Kleiner D. Survival pathways in hypertrophy and heart failure: the gp130-STAT3 axis. Basic Res Cardiol 102:279-97 (2007) doi:10.1007/s00395-007-0658-z
* Richards CD. The enigmatic cytokine oncostatin m and roles in disease. ISRN Inflamm 2013:512103 (2013) doi:10.1155/2013/512103
* Zhang Q et al. Structures and biological functions of IL-31 and IL-31 receptors. Cytokine Growth Factor Rev 19:347-56 (2008) doi:10.1016/j.cytogfr.2008.08.003
* Meenhuis A et al. The deubiquitinating enzyme DUB2A enhances CSF3 signalling by attenuating lysosomal routing of the CSF3 receptor. Biochem J 434:343-51 (2011) doi:10.1042/BJ20101628
* de Weerd NA and Nguyen T. The interferons and their receptors--distribution and regulation. Immunol Cell Biol 90:483-91 (2012) doi:10.1038/icb.2012.9
* Aggarwal BB. Signalling pathways of the TNF superfamily: a double-edged sword. Nat Rev Immunol 3:745-56 (2003) doi:10.1038/nri1184
* Ashkenazi A. Targeting death and decoy receptors of the tumour-necrosis factor superfamily. Nat Rev Cancer 2:420-30 (2002) doi:10.1038/nrc821
* Seeger P et al. The TGF-beta superfamily in dendritic cell biology. Cytokine Growth Factor Rev 26:647-57 (2015) doi:10.1016/j.cytogfr.2015.06.002
* Wakefield LM and Hill CS. Beyond TGFbeta: roles of other TGFbeta superfamily members in cancer. Nat Rev Cancer 13:328-41 (2013) doi:10.1038/nrc3500
* Mueller TD and Nickel J. Promiscuity and specificity in BMP receptor activation. FEBS Lett 586:1846-59 (2012) doi:10.1016/j.febslet.2012.02.043
